# Porphyrin metabolism - Rhodanobacter glycinis
KEGG pathway rgl00860
Organism: Rhodanobacter glycinis (Prokaryotes > Bacteria > other Gammaproteobacteria > Rhodanobacter)
The steps and any description are KEGG's general ones. This genome's genes are matched to them by orthology.
Only part of this genome's gene assignments is listed here.
Class: Metabolism > Metabolism of cofactors and vitamins

## Siroheme biosynthesis, glutamyl-tRNA => siroheme (module M00846, partly present)
(1) L-Glutamyl-tRNA(Glu) => (S)-4-Amino-5-oxopentanoate. Reaction R04109.
(2) (S)-4-Amino-5-oxopentanoate => 5-Aminolevulinate. 5-Aminolevulinate <=> (S)-4-Amino-5-oxopentanoate (R02272, EC 5.4.3.8). Catalysed by glutamate-1-semialdehyde 2,1-aminomutase: hemL (CS053_16605).
(3) 5-Aminolevulinate => Porphobilinogen. 2 5-Aminolevulinate <=> Porphobilinogen + 2 H2O (R00036, EC 4.2.1.24). Catalysed by porphobilinogen synthase: hemB (CS053_02595).
(4) Porphobilinogen => Hydroxymethylbilane. Reaction R00084.
(5) Hydroxymethylbilane => Uroporphyrinogen III. Hydroxymethylbilane <=> Uroporphyrinogen III + H2O (R03165, EC 4.2.1.75). Catalysed by uroporphyrinogen-III synthase: CS053_17010.
(6) Uroporphyrinogen III => Precorrin 2. 2 S-Adenosyl-L-methionine + Uroporphyrinogen III <=> 2 S-Adenosyl-L-homocysteine + Precorrin 2 (R03194, EC 2.1.1.107). Catalysed by uroporphyrin-III C-methyltransferase / precorrin-2 dehydrogenase / sirohydrochlorin ferrochelatase: cobA (CS053_10225), cobA (CS053_16870).
(7) Precorrin 2 => Sirohydrochlorin. Precorrin 2 + NAD+ <=> Sirohydrochlorin + NADH + H+ (R03947, EC 1.3.1.76). Catalysed by uroporphyrin-III C-methyltransferase / precorrin-2 dehydrogenase / sirohydrochlorin ferrochelatase: cobA.
(8) Sirohydrochlorin => Siroheme. Siroheme + 2 H+ <=> Fe2+ + Sirohydrochlorin (R02864, EC 4.99.1.4). Catalysed by uroporphyrin-III C-methyltransferase / precorrin-2 dehydrogenase / sirohydrochlorin ferrochelatase: cobA.

## Heme biosynthesis, plants and bacteria, glutamate => heme (module M00121, partly present)
(1) L-Glutamate => L-Glutamyl-tRNA(Glu). tRNA(Glu) + L-Glutamate + ATP <=> L-Glutamyl-tRNA(Glu) + Diphosphate + AMP (R05578, EC 6.1.1.17). Catalysed by glutamyl-tRNA synthetase: gltX (CS053_12255).
(2) L-Glutamyl-tRNA(Glu) => (S)-4-Amino-5-oxopentanoate. Reaction R04109.
(3) (S)-4-Amino-5-oxopentanoate => 5-Aminolevulinate. Reaction R02272 (hemL), as in step 2 of module M00846.
(4) 5-Aminolevulinate => Porphobilinogen. Reaction R00036 (hemB), as in step 3 of module M00846.
(5) Porphobilinogen => Hydroxymethylbilane. Reaction R00084.
(6) Hydroxymethylbilane => Uroporphyrinogen III. Reaction R03165 (CS053_17010), as in step 5 of module M00846.
(7) Uroporphyrinogen III => Coproporphyrinogen III. Reaction R03197.
(8) Coproporphyrinogen III => Protoporphyrinogen IX. Coproporphyrinogen III + Oxygen <=> Protoporphyrinogen IX + 2 CO2 + 2 H2O (R03220, EC 1.3.3.3). Catalysed by coproporphyrinogen III oxidase: hemF (CS053_02190).
(9) Protoporphyrinogen IX => Protoporphyrin. Reaction R03222 or R09489 or R12605.
(10) Protoporphyrin => Heme. Reaction R00310.

## Further reactions
  Fe2+ => Fe3+. Oxygen + 4 Fe2+ + 4 H+ <=> 4 Fe3+ + 2 H2O (R00078, EC 1.16.3.1). Catalysed by bacterioferritin: bfr (CS053_01515), CS053_16740.
  Heme O => Heme A. Heme O + H2O + 2 Acceptor <=> Heme A + 2 Reduced acceptor (R07412, EC 1.17.99.9). Catalysed by heme a synthase: CS053_02725.
